Transcriptional and post-translational regulation of MITF-M expression and activity

Organism: Plasmodium falciparum
Source: Reactome R-PFA-9856649

Inferred computationally, by protein orthology, from the curated human pathway; names of forms and residue numbers follow that pathway's proteins.

Evidence (PubMed): 23858437, 18786412, 31123060, 20460180, 18068699, 21909283, 32531202, 25670789, 22186729, 37770430, 23615280, 19527705

Part of: MITF-M-regulated melanocyte development

Steps:

(1) p-S207 KARS1 dimer translocates to the nucleus
Inputs: p-S207 KARS homodimer [cytosol]
Outputs: p-S207 KARS dimer [nucleoplasm]
Where:
  p-S207 KARS homodimer = complex of 2 p-S207 KARS homologue Q8IDJ8
  p-S207 KARS homologue Q8IDJ8: with O-phospho-L-serine at 207
  p-S207 KARS dimer = complex of 2 p-S207 KARS homologue Q8IDJ8
Evidence (PubMed): 19524539, 23159739

Participating genes (1): Q8IDJ8